Organism: Hordeum vulgare
Source: MapMan bin assignment (PLAZA 5.0)

Glutamate family (35):
Horvu_MOREX_2H01G470000, Horvu_MOREX_1H01G396300, Horvu_MOREX_4H01G364400, Horvu_MOREX_6H01G420600, Horvu_MOREX_3H01G691100, Horvu_MOREX_4H01G479000, Horvu_MOREX_3H01G527300, Horvu_MOREX_2H01G640800, Horvu_MOREX_3H01G648700, Horvu_MOREX_4H01G089000, Horvu_MOREX_2H01G109200, Horvu_MOREX_6H01G402800, Horvu_MOREX_2H01G598600, Horvu_MOREX_3H01G253300, Horvu_MOREX_6H01G416400, Horvu_MOREX_3H01G022300, Horvu_MOREX_3H01G239600, Horvu_MOREX_4H01G460100, Horvu_MOREX_2H01G432700, Horvu_MOREX_4H01G293900, Horvu_MOREX_2H01G241700, Horvu_MOREX_4H01G322700, Horvu_MOREX_6H01G373200, Horvu_MOREX_1H01G101500, Horvu_MOREX_6H01G430200,
Horvu_MOREX_7H01G287900, Horvu_MOREX_5H01G547300, Horvu_MOREX_3H01G295500, Horvu_MOREX_4H01G345900, Horvu_MOREX_2H01G470300, Horvu_MOREX_4H01G053600, Horvu_MOREX_3H01G409600, Horvu_MOREX_1H01G390900, Horvu_MOREX_5H01G267700, Horvu_MOREX_1H01G466600

Aspartate family (69):
Horvu_MOREX_2H01G765100, Horvu_MOREX_3H01G404700, Horvu_MOREX_3H01G601300, Horvu_MOREX_7H01G633800, Horvu_MOREX_5H01G723400, Horvu_MOREX_2H01G705000, Horvu_MOREX_7H01G029700, Horvu_MOREX_4H01G183000, Horvu_MOREX_2H01G576300, Horvu_MOREX_7H01G041000, Horvu_MOREX_1H01G597200, Horvu_MOREX_Un01G065400, Horvu_MOREX_3H01G072400, Horvu_MOREX_7H01G152600, Horvu_MOREX_1H01G546800, Horvu_MOREX_5H01G136500, Horvu_MOREX_4H01G350000, Horvu_MOREX_4H01G425200, Horvu_MOREX_4H01G014000, Horvu_MOREX_3H01G091000, Horvu_MOREX_5H01G029500, Horvu_MOREX_7H01G298800, Horvu_MOREX_3H01G382700, Horvu_MOREX_1H01G339400, Horvu_MOREX_7H01G190200,
Horvu_MOREX_4H01G094900, Horvu_MOREX_4H01G370600, Horvu_MOREX_1H01G016000, Horvu_MOREX_5H01G726300, Horvu_MOREX_2H01G704000, Horvu_MOREX_1H01G133000, Horvu_MOREX_5H01G074100, Horvu_MOREX_6H01G329200, Horvu_MOREX_6H01G609900, Horvu_MOREX_3H01G637400, Horvu_MOREX_5H01G620200, Horvu_MOREX_5H01G299400, Horvu_MOREX_Un01G072100, Horvu_MOREX_1H01G531500, Horvu_MOREX_5H01G382700, Horvu_MOREX_4H01G300200, Horvu_MOREX_2H01G310500, Horvu_MOREX_2H01G703900, Horvu_MOREX_1H01G011500, Horvu_MOREX_4H01G308700, Horvu_MOREX_4H01G106400, Horvu_MOREX_5H01G164900, Horvu_MOREX_2H01G658200, Horvu_MOREX_1H01G585200, Horvu_MOREX_6H01G444500,
Horvu_MOREX_4H01G355200, Horvu_MOREX_6H01G149800, Horvu_MOREX_1H01G302200, Horvu_MOREX_4H01G222400, Horvu_MOREX_1H01G534600, Horvu_MOREX_4H01G522600, Horvu_MOREX_2H01G588000, Horvu_MOREX_5H01G688400, Horvu_MOREX_4H01G380300, Horvu_MOREX_2H01G073100, Horvu_MOREX_1H01G539100, Horvu_MOREX_5H01G577700, Horvu_MOREX_5H01G263200, Horvu_MOREX_3H01G082900, Horvu_MOREX_4H01G441600, Horvu_MOREX_4H01G307100, Horvu_MOREX_3H01G457200, Horvu_MOREX_7H01G359500, Horvu_MOREX_2H01G029000

Pyruvate family (19):
Horvu_MOREX_6H01G091500, Horvu_MOREX_6H01G369900, Horvu_MOREX_4H01G522600, Horvu_MOREX_1H01G121800, Horvu_MOREX_5H01G233800, Horvu_MOREX_4H01G370600, Horvu_MOREX_5H01G087600, Horvu_MOREX_1H01G011500, Horvu_MOREX_6H01G329200, Horvu_MOREX_2H01G588000, Horvu_MOREX_2H01G778900, Horvu_MOREX_3H01G005700, Horvu_MOREX_1H01G585200, Horvu_MOREX_6H01G444500, Horvu_MOREX_1H01G339400, Horvu_MOREX_2H01G206400, Horvu_MOREX_7H01G359500, Horvu_MOREX_5H01G361500, Horvu_MOREX_4H01G094900

Serine family (15):
Horvu_MOREX_1H01G524500, Horvu_MOREX_2H01G682100, Horvu_MOREX_1H01G353100, Horvu_MOREX_5H01G024400, Horvu_MOREX_1H01G355400, Horvu_MOREX_4H01G479600, Horvu_MOREX_4H01G420400, Horvu_MOREX_7H01G666000, Horvu_MOREX_2H01G703300, Horvu_MOREX_3H01G095200, Horvu_MOREX_2H01G178500, Horvu_MOREX_4H01G407000, Horvu_MOREX_3H01G407500, Horvu_MOREX_3H01G502000, Horvu_MOREX_7H01G193300

Shikimate family (39):
Horvu_MOREX_1H01G350300, Horvu_MOREX_6H01G467900, Horvu_MOREX_2H01G483500, Horvu_MOREX_4H01G314100, Horvu_MOREX_7H01G070700, Horvu_MOREX_5H01G625900, Horvu_MOREX_5H01G626000, Horvu_MOREX_3H01G088700, Horvu_MOREX_7H01G211700, Horvu_MOREX_1H01G606000, Horvu_MOREX_4H01G313900, Horvu_MOREX_7H01G470700, Horvu_MOREX_4H01G347300, Horvu_MOREX_5H01G494700, Horvu_MOREX_5H01G288200, Horvu_MOREX_2H01G718500, Horvu_MOREX_5H01G686400, Horvu_MOREX_3H01G024300, Horvu_MOREX_4H01G337800, Horvu_MOREX_3H01G278500, Horvu_MOREX_5H01G541600, Horvu_MOREX_3H01G446300, Horvu_MOREX_7H01G567600, Horvu_MOREX_2H01G200000, Horvu_MOREX_2H01G085200,
Horvu_MOREX_5H01G162600, Horvu_MOREX_2H01G488000, Horvu_MOREX_1H01G308400, Horvu_MOREX_2H01G432500, Horvu_MOREX_7H01G687500, Horvu_MOREX_2H01G432400, Horvu_MOREX_7H01G464300, Horvu_MOREX_1H01G479100, Horvu_MOREX_4H01G493500, Horvu_MOREX_7H01G316100, Horvu_MOREX_6H01G194500, Horvu_MOREX_3H01G024700, Horvu_MOREX_7H01G417200, Horvu_MOREX_5H01G626200

MapMan bin: Amino acid metabolism > biosynthesis
Identifier: 4.1
Parent bin: Amino acid metabolism
Child terms with annotated genes: Amino acid metabolism > biosynthesis > glutamate family (35); Amino acid metabolism > biosynthesis > aspartate family (69); Amino acid metabolism > biosynthesis > pyruvate family (19); Amino acid metabolism > biosynthesis > serine family (15); Amino acid metabolism > biosynthesis > shikimate family (39)
